Starch and sucrose metabolism in Pyrobaculum aerophilum (strain ATCC 51768 / IM2 / DSM 7523 / JCM 9630 / NBRC 100827)
Subsystem of Path2Models BMID000000141600, a genome-scale metabolic model of Pyrobaculum aerophilum (strain ATCC 51768 / IM2 / DSM 7523 / JCM 9630 / NBRC 100827). It holds 16 reactions and 11 genes.
The model assigns no subsystems; reactions are grouped by the KEGG pathway of their KEGG reaction, so a group may be only a fragment of its pathway. Arrows are two-way because the pipeline did not curate directions.

reaction | equation | compartment | EC | gene rule | PMID
alpha-D-Glucose 6-phosphate ketol-isomerase | beta-D-fructofuranose 6-phosphate(2-) <-> alpha-D-glucose 6-phosphate(2-) | intracellular | 5.3.1.9 | PAE_RS05230 [PAE1610] | -
ATP:alpha-D-glucose 6-phosphotransferase | H(+) + alpha-D-glucose 6-phosphate(2-) + ADP <-> ATP + alpha-D-glucose | intracellular | 2.7.1.1, 2.7.1.2 | PAE_RS11745 [PAE3437] | -
sucrose alpha-glucohydrolase | sucrose + H2O <-> beta-D-fructofuranose + alpha-D-glucose | intracellular | 3.2.1.20, 3.2.1.21, 3.2.1.22, 3.2.1.26, 3.2.1.48 | malA [PAE1968] | -
D-Glucoside glucohydrolase | H2O + D-glucoside <-> a primary alcohol + alpha-D-glucose | intracellular | 3.2.1.21 | PAE_RS05685 [PAE1736] | -
maltose glucohydrolase | maltose + H2O <-> 2 alpha-D-glucose | intracellular | 3.2.1.20 | malA [PAE1968] or malQ [PAE1209] | -
alpha-D-Glucose 6-phosphate phosphohydrolase | H2O + alpha-D-glucose 6-phosphate(2-) <-> phosphate + alpha-D-glucose | intracellular | 3.1.3.9 | PAE_RS11745 [PAE3437] | -
UDPglucose:D-glucose-6-phosphate 1-alpha-D-glucosyltransferase | H(+) + UDP + alpha,alpha-trehalose 6-phosphate(2-) <-> alpha-D-glucose 6-phosphate(2-) + UDP-D-glucose(2-) | intracellular | 2.4.1.15 | PAE_RS04135 [PAE1272] | -
Trehalose-6-phosphate phosphohydrolase | H2O + alpha,alpha-trehalose 6-phosphate(2-) <-> alpha,alpha-trehalose + phosphate | intracellular | 3.1.3.12 | PAE_RS04135 [PAE1272] | -
ADP-glucose: D-glucose 1-alpha-D-glucosyltransferase | H(+) + alpha,alpha-trehalose + ADP <-> D-glucopyranose + ADP-D-glucose | intracellular | 2.4.1.245 | PAE_RS04155 [PAE1278] | -
ADP-glucose:1,4-alpha-D-glucan 4-alpha-D-glucosyltransferase | linear maltodextrin + ADP <-> ADP-D-glucose + linear maltodextrin | intracellular | 2.4.1.21 | PAE_RS11720 [PAE3429] | -
1,4-alpha-D-Glucan:orthophosphate alpha-D-glucosyltransferase | linear maltodextrin + alpha-D-glucose 1-phosphate(2-) <-> starch + phosphate | intracellular | 2.4.1.1 | PAE_RS11690 [PAE3422] | -
1,4-alpha-D-Glucan glucanohydrolase | starch <-> starch + H2O | intracellular | 3.2.1.1 | PAE_RS11715 [PAE3428] | -
1,4-alpha-D-Glucan:1,4-alpha-D-glucan 4-alpha-D-glycosyltransferase | maltose <-> D-glucopyranose + linear maltodextrin | intracellular | 2.4.1.25 | malQ [PAE1209] or malA [PAE1968] | -
1,4-beta-D-Glucan glucohydrolase | H2O + Cellulose <-> beta-D-glucose + Cellulose | intracellular | 3.2.1.21 | PAE_RS05685 [PAE1736] | -
cellobiose glucohydrolase | H2O + cellobiose <-> 2 beta-D-glucose | intracellular | 3.2.1.21 | PAE_RS05685 [PAE1736] | -
1,4-(1,3;1,4)-beta-D-Glucan 4-glucanohydrolase | H2O + Cellulose <-> cellobiose + Cellulose | intracellular | 3.2.1.4, 3.2.1.91 | PAE_RS04540 [PAE1385] | -